UDP-N-acetyl-alpha-D-glucosamine biosynthesis in Litorivicinus lipolyticus

Class: Nucleotide-sugar biosynthesis. Proteins placed by automatic annotation (unreviewed entries).

Sub-pathway: UDP-N-acetyl-alpha-D-glucosamine from N-acetyl-alpha-D-glucosamine 1-phosphate
Step 1 of 1: UDP-N-acetylglucosamine diphosphorylase (EC 2.7.7.23); glucosamine-1-phosphate N-acetyltransferase (EC 2.3.1.157). Genes: glmU (GH975_00565, A0A5Q2QAY7)
  N-acetyl-alpha-D-glucosamine 1-phosphate + UTP + H(+) = UDP-N-acetyl-alpha-D-glucosamine + diphosphate [RHEA:13509]
  alpha-D-glucosamine 1-phosphate + acetyl-CoA = N-acetyl-alpha-D-glucosamine 1-phosphate + CoA + H(+) [RHEA:13725]
